Sulfur metabolism - Aureococcus anophagefferens
KEGG pathway aaf00920
Organism: Aureococcus anophagefferens (Eukaryotes > Protists > Stramenopiles > Pelagophytes)
Projected from a reference pathway through KEGG orthologs, so not all of it need apply to this organism.
Class: Metabolism > Energy metabolism

Sulfur is an essential element for life and the metabolism of organic sulfur compounds plays an important role in the global sulfur cycle. Sulfur occurs in various oxidation states ranging from +6 in sulfate to -2 in sulfide (H2S). Sulfate reduction can occur in both an energy consuming assimilatory pathway and an energy producing dissimilatory pathway. The assimilatory pathway, which is found in a wide range of organisms, produces reduced sulfur compounds for the biosynthesis of S-containing amino acids and does not lead to direct excretion of sulfide. In the dissimilatory pathway, which is restricted to obligatory anaerobic bacterial and archaeal lineages, sulfate (or sulfur) is the terminal electron acceptor of the respiratory chain producing large quantities of inorganic sulfide. Both pathways start from the activation of sulfate by reaction with ATP to form adenylyl sulfate (APS). In the assimilatory pathway APS is converted to 3'-phosphoadenylyl sulfate (PAPS) and then reduced to sulfite, and sulfite is further reduced to sulfide by the assimilatory sulfite reductase. In the dissimilatory pathway APS is directly reduced to sulfite, and sulfite is further reduced to sulfide by the dissimilatory sulfite reductase. The capacity for oxidation of sulfur is quite widespread among bacteria and archaea, comprising phototrophs and chemolithoautotrophs. The SOX (sulfur-oxidation) system is a well-known sulfur oxidation pathway and is found in both photosynthetic and non-photosynthetic sulfur-oxidizing bacteria. Green sulfur bacteria and purple sulfur bacteria carry out anoxygenic photosynthesis with reduced sulfur compounds such as sulfide and elemental sulfur, as well as thiosulfate (in some species with the SOX system), as the electron donor for photoautotrophic growth. In some chemolithoautotrophic sulfur oxidizers (such as Thiobacillus denitrificans), it has been suggested that dissimilatory sulfur reduction enzymes operate in the reverse direction, forming a sulfur oxidation pathway from sulfite to APS and then to sulfate.

Assimilatory sulfate reduction, sulfate => H2S (module M00176, complete in this genome)
Step 1: Sulfate <=> Adenylyl sulfate. ATP + Sulfate <=> Diphosphate + Adenylyl sulfate (R00529, EC 2.7.7.4). Catalysed by sulfate adenylyltransferase: AURANDRAFT_71195; 3'-phosphoadenosine 5'-phosphosulfate synthase: AURANDRAFT_68240, AURANDRAFT_72468.
Step 2: Adenylyl sulfate => 3'-Phosphoadenylyl sulfate. ATP + Adenylyl sulfate <=> ADP + 3'-Phosphoadenylyl sulfate (R00509, EC 2.7.1.25). Catalysed by adenylylsulfate kinase: AURANDRAFT_51977, AURANDRAFT_6705; 3'-phosphoadenosine 5'-phosphosulfate synthase: AURANDRAFT_68240, AURANDRAFT_72468.
Step 3: 3'-Phosphoadenylyl sulfate => Sulfite. Thioredoxin + 3'-Phosphoadenylyl sulfate <=> Thioredoxin disulfide + Sulfite + Adenosine 3',5'-bisphosphate (R02021, EC 1.8.4.8). Catalysed by phosphoadenosine phosphosulfate reductase: AURANDRAFT_4272.
Step 4: Sulfite <=> Hydrogen sulfide. Hydrogen sulfide + 6 Oxidized ferredoxin + 3 H2O <=> Sulfite + 6 Reduced ferredoxin + 6 H+ (R00859, EC 1.8.7.1). Catalysed by sulfite reductase (ferredoxin): SIR1 (AURANDRAFT_71245).

Cysteine biosynthesis, serine => cysteine (module M00021, complete in this genome)
Step 1: L-Serine => O-Acetyl-L-serine. L-Serine + Acetyl-CoA <=> O-Acetyl-L-serine + CoA (R00586, EC 2.3.1.30). Catalysed by serine O-acetyltransferase: AURANDRAFT_21524, AURANDRAFT_21587, AURANDRAFT_35672, AURANDRAFT_4440, AURANDRAFT_5033, AURANDRAFT_5369.
Step 2: O-Acetyl-L-serine + Hydrogen sulfide => L-Cysteine. O-Acetyl-L-serine + Hydrogen sulfide <=> L-Cysteine + Acetate (R00897, EC 2.5.1.47). Catalysed by cysteine synthase: AURANDRAFT_30577, AURANDRAFT_31740, AURANDRAFT_34813, AURANDRAFT_59252; O-acetylhomoserine/O-acetylserine sulfhydrylase: AURANDRAFT_24327, AURANDRAFT_59095.

Further reactions
3'-Phosphoadenylyl sulfate => Adenylyl sulfate. 3'-Phosphoadenylyl sulfate + H2O <=> Adenylyl sulfate + Orthophosphate (R00508, EC 3.1.3.7). Catalysed by 3'(2'), 5'-bisphosphate nucleotidase / inositol polyphosphate 1-phosphatase: AURANDRAFT_70779.
Sulfite => Sulfate. Sulfite + Oxygen + H2O <=> Sulfate + Hydrogen peroxide (R00533, EC 1.8.3.1). Catalysed by sulfite oxidase: AURANDRAFT_26887, AURANDRAFT_64855.
Thiosulfate => Sulfite. Thiosulfate + Cyanide ion <=> Sulfite + Thiocyanate (R01931, EC 2.8.1.1). Catalysed by thiosulfate/3-mercaptopyruvate sulfurtransferase: AURANDRAFT_63760.
L-Homoserine => O-Succinyl-L-homoserine. Succinyl-CoA + L-Homoserine <=> CoA + O-Succinyl-L-homoserine (R01777, EC 2.3.1.46). Catalysed by homoserine O-acetyltransferase/O-succinyltransferase: AURANDRAFT_35877.
(2R)-4-(Dimethylsulfaniumyl)-2-hydroxybutanoate <=> S,S-Dimethyl-beta-propiothetin (R13447). Catalysed by DMSHB decarboxylase: AURANDRAFT_59958.

Modules complete in this genome
Cysteine biosynthesis, serine => cysteine (M00021)
Assimilatory sulfate reduction, sulfate => H2S (M00176)
